Pyruvate fermentation in Tetragenococcus halophilus subsp. halophilus

Class: Fermentation. Proteins placed by automatic annotation (unreviewed entries).

Sub-pathway: formate from pyruvate
Step 1 of 1: formate C-acetyltransferase (EC 2.3.1.54). Genes: pflB (TEHN7118_0082, A0A2H6CQL0)
  formate + acetyl-CoA = pyruvate + CoA [RHEA:11844]
